RNA processing > pre-mRNA splicing > U2-type-intron-specific major spliceosome > U4/U6 U5 small nuclear ribonucleoprotein particle (snRNP) > protein factor (PRPF3)
Amborella trichopoda, MapMan bin assignment (PLAZA 5.0)

Identifier: 16.2.1.5.3
Parent bin: RNA processing > pre-mRNA splicing > U2-type-intron-specific major spliceosome > U4/U6 U5 small nuclear ribonucleoprotein particle (snRNP)

Genes assigned to this bin (1):
- ATR0580G275
